Aliivibrio_sp__A20_bc64__testmultiplegenomes_RAST_fbamodel_SEED_model (TheMEMOLab/SalmonMicrobialGenomeAtlas_SMGA): Pentose phosphate pathway
Organism: Aliivibrio sp.
17 reactions and 19 genes.
The model file names no subsystems; reactions are grouped by the subsystem or pathway that their identifiers have in BiGG, VMH, KEGG or MetaCyc, so a group may be only a fragment of its pathway.

1. ATP:2-dehydro-3-deoxy-D-gluconate 6-phosphotransferase (rxn01123_c0), EC 2.7.1.178, 2.7.1.45
   ATP + 2-keto-3-deoxygluconate → ADP + H+ + 2-Keto-3-deoxy-6-phosphogluconate  (cytosol_0)
   Genes: Aliivibrio_sp._A20_bc64__testmultiplegenomes.RAST.CDS.2861 or Aliivibrio_sp._A20_bc64__testmultiplegenomes.RAST.CDS.3034

2. 2 dehydro 3 deoxy D gluconate 6 phosphate D glyceraldehyde 3 phosphate lyase (rxn03884_c0), EC 4.1.2.-, 4.1.2.14
   2-Keto-3-deoxy-6-phosphogluconate → Pyruvate + Glyceraldehyde3-phosphate  (cytosol_0)
   Genes: Aliivibrio_sp._A20_bc64__testmultiplegenomes.RAST.CDS.2131 or Aliivibrio_sp._A20_bc64__testmultiplegenomes.RAST.CDS.635 or Aliivibrio_sp._A20_bc64__testmultiplegenomes.RAST.CDS.2862 or Aliivibrio_sp._A20_bc64__testmultiplegenomes.RAST.CDS.3035

3. sedoheptulose 7 phosphate D glyceraldehyde 3 phosphate glyceronetransferase (rxn01333_c0), EC 2.2.1.2
   Glyceraldehyde3-phosphate + Sedoheptulose7-phosphate ⇌ D-fructose-6-phosphate + D-Erythrose4-phosphate  (cytosol_0)
   Genes: Aliivibrio_sp._A20_bc64__testmultiplegenomes.RAST.CDS.3301

4. Sedoheptulose 7 phosphate D glyceraldehyde 3 phosphate glycolaldehyde transferase (rxn01200_c0), EC 2.2.1.1
   Glyceraldehyde3-phosphate + Sedoheptulose7-phosphate ⇌ ribose-5-phosphate + D-Xylulose5-phosphate  (cytosol_0)
   Genes: Aliivibrio_sp._A20_bc64__testmultiplegenomes.RAST.CDS.3300 or Aliivibrio_sp._A20_bc64__testmultiplegenomes.RAST.CDS.1174

5. D ribose 5 phosphate aldose ketose isomerase (rxn00777_c0), EC 5.3.1.6
   ribose-5-phosphate ⇌ D-Ribulose5-phosphate  (cytosol_0)
   Genes: Aliivibrio_sp._A20_bc64__testmultiplegenomes.RAST.CDS.1216

6. D-Ribulose-5-phosphate 3-epimerase (rxn01116_c0), EC 5.1.3.1
   D-Ribulose5-phosphate ⇌ D-Xylulose5-phosphate  (cytosol_0)
   Genes: Aliivibrio_sp._A20_bc64__testmultiplegenomes.RAST.CDS.1010

7. ATP D ribose 5 phosphate diphosphotransferase (rxn00770_c0), EC 2.7.6.1
   ATP + ribose-5-phosphate ⇌ AMP + H+ + PRPP  (cytosol_0)
   Genes: Aliivibrio_sp._A20_bc64__testmultiplegenomes.RAST.CDS.2657

8. D-Ribose 1,5-phosphomutase (rxn00778_c0), EC 5.4.2.2, 5.4.2.7
   Ribose 1-phosphate ⇌ ribose-5-phosphate  (cytosol_0)
   Genes: Aliivibrio_sp._A20_bc64__testmultiplegenomes.RAST.CDS.227

9. 2 deoxy D ribose 5 phosphate acetaldehyde lyase D glyceraldehyde 3 phosphate forming (rxn00784_c0), EC 4.1.2.4
   deoxyribose-5-phosphate ⇌ Acetaldehyde + Glyceraldehyde3-phosphate  (cytosol_0)
   Genes: Aliivibrio_sp._A20_bc64__testmultiplegenomes.RAST.CDS.229

10. 6-Phospho-D-glucono-1,5-lactone lactonohydrolase (rxn01476_c0), EC 3.1.1.31
   H2O + 6-phospho-D-glucono-1-5-lactone → H+ + 6-Phospho-D-gluconate  (cytosol_0)
   Genes: Aliivibrio_sp._A20_bc64__testmultiplegenomes.RAST.CDS.3650

11. 6 Phospho D gluconate hydro lyase2 dehydro 3 deoxy 6 phospho D gluconate forming (rxn01477_c0), EC 4.2.1.12
   6-Phospho-D-gluconate → H2O + 2-Keto-3-deoxy-6-phosphogluconate  (cytosol_0)
   Genes: Aliivibrio_sp._A20_bc64__testmultiplegenomes.RAST.CDS.2134

12. 6-Phospho-D-gluconate:NADP+ 2-oxidoreductase (decarboxylating) (rxn01115_c0), EC 1.1.1.351, 1.1.1.44
   NADP + 6-Phospho-D-gluconate → NADPH + CO2 + D-Ribulose5-phosphate  (cytosol_0)
   Genes: Aliivibrio_sp._A20_bc64__testmultiplegenomes.RAST.CDS.3649 or Aliivibrio_sp._A20_bc64__testmultiplegenomes.RAST.CDS.3649

13. 6-Phospho-D-gluconate hydro-lyase(2-dehydro-3-deoxy-6-phospho-D-gluconate-forming) (rxn15296_c0), EC 4.2.1.12
   6-Phospho-D-gluconate → H2O + 2-Dehydro-3-deoxy-D-galactonate 6-phosphate  (cytosol_0)
   Genes: Aliivibrio_sp._A20_bc64__testmultiplegenomes.RAST.CDS.2134

14. ATP:D-Gluconate 6-phosphotransferase (rxn01275_c0), EC 2.7.1.12
   ATP + GLCN → ADP + H+ + 6-Phospho-D-gluconate  (cytosol_0)
   Genes: Aliivibrio_sp._A20_bc64__testmultiplegenomes.RAST.CDS.2133

15. ATP:D-ribose 5-phosphotransferase (rxn00772_c0), EC 2.7.1.15
   ATP + D-Ribose → ADP + H+ + ribose-5-phosphate  (cytosol_0)
   Genes: Aliivibrio_sp._A20_bc64__testmultiplegenomes.RAST.CDS.1887

16. 2-Deoxy-D-ribose 1-phosphate 1,5-phosphomutase (rxn01986_c0), EC 5.4.2.7
   deoxyribose-1-phosphate ⇌ deoxyribose-5-phosphate  (cytosol_0)
   Genes: Aliivibrio_sp._A20_bc64__testmultiplegenomes.RAST.CDS.227

17. Deoxyribokinase (rxn01987_c0), EC 2.7.1.15
   ADP + H+ + deoxyribose-5-phosphate ⇌ ATP + Thyminose  (cytosol_0)
   Genes: Aliivibrio_sp._A20_bc64__testmultiplegenomes.RAST.CDS.1887

Genes: Aliivibrio_sp._A20_bc64__testmultiplegenomes.RAST.CDS.2131, Aliivibrio_sp._A20_bc64__testmultiplegenomes.RAST.CDS.635, Aliivibrio_sp._A20_bc64__testmultiplegenomes.RAST.CDS.2862, Aliivibrio_sp._A20_bc64__testmultiplegenomes.RAST.CDS.3035, Aliivibrio_sp._A20_bc64__testmultiplegenomes.RAST.CDS.1216, Aliivibrio_sp._A20_bc64__testmultiplegenomes.RAST.CDS.2134, Aliivibrio_sp._A20_bc64__testmultiplegenomes.RAST.CDS.2861, Aliivibrio_sp._A20_bc64__testmultiplegenomes.RAST.CDS.3034, Aliivibrio_sp._A20_bc64__testmultiplegenomes.RAST.CDS.1010, Aliivibrio_sp._A20_bc64__testmultiplegenomes.RAST.CDS.3650, Aliivibrio_sp._A20_bc64__testmultiplegenomes.RAST.CDS.3301, Aliivibrio_sp._A20_bc64__testmultiplegenomes.RAST.CDS.2657, Aliivibrio_sp._A20_bc64__testmultiplegenomes.RAST.CDS.3649, Aliivibrio_sp._A20_bc64__testmultiplegenomes.RAST.CDS.3300, Aliivibrio_sp._A20_bc64__testmultiplegenomes.RAST.CDS.1174, Aliivibrio_sp._A20_bc64__testmultiplegenomes.RAST.CDS.2133, Aliivibrio_sp._A20_bc64__testmultiplegenomes.RAST.CDS.1887, Aliivibrio_sp._A20_bc64__testmultiplegenomes.RAST.CDS.227, Aliivibrio_sp._A20_bc64__testmultiplegenomes.RAST.CDS.229